Fatty acid elongation - Cryptotermes secundus (drywood termite)
KEGG pathway csec00062
Organism: Cryptotermes secundus (drywood termite) (Eukaryotes > Animals > Insects > other Insecta)
Projected from a reference pathway through KEGG orthologs, so not all of it need apply to this organism.
Class: Metabolism > Lipid metabolism

[Fatty acid elongation in mitochondria (module M00085, complete in this genome)]
1. Acyl-CoA + Acetyl-CoA => 3-Oxoacyl-CoA. Acyl-CoA + Acetyl-CoA <=> CoA + 3-Oxoacyl-CoA (R00391, EC 2.3.1.16). Catalysed by acetyl-CoA acyltransferase 2: yip2 (111863264); acetyl-CoA acyltransferase: Mtpbeta (111868715).
2. 3-Oxoacyl-CoA <=> (3S)-3-Hydroxyacyl-CoA. (3S)-3-Hydroxyacyl-CoA + NAD+ <=> 3-Oxoacyl-CoA + NADH + H+ (R01778, EC 1.1.1.211). Catalysed by enoyl-CoA hydratase / long-chain 3-hydroxyacyl-CoA dehydrogenase: Mtpalpha (111865385).
3. (3S)-3-Hydroxyacyl-CoA <=> trans-2,3-Dehydroacyl-CoA. (3S)-3-Hydroxyacyl-CoA <=> trans-2,3-Dehydroacyl-CoA + H2O (R02685, EC 4.2.1.17). Catalysed by enoyl-CoA hydratase: Echs1 (111864926); enoyl-CoA hydratase / long-chain 3-hydroxyacyl-CoA dehydrogenase: Mtpalpha.
4. trans-2,3-Dehydroacyl-CoA => Acyl-CoA. Acyl-CoA + NADP+ <=> trans-2,3-Dehydroacyl-CoA + NADPH + H+ (R07162, EC 1.3.1.38). Catalysed by mitochondrial enoyl-[acyl-carrier protein] reductase / trans-2-enoyl-CoA reductase: 111871471.
5. From the substrate of step 1: Butanoyl-CoA + Acetyl-CoA => 3-Oxohexanoyl-CoA. Acetyl-CoA + Butanoyl-CoA <=> CoA + 3-Oxohexanoyl-CoA (R01177, EC 2.3.1.16). Catalysed by acetyl-CoA acyltransferase 2: yip2; acetyl-CoA acyltransferase: Mtpbeta.
6. 3-Oxohexanoyl-CoA <=> (S)-Hydroxyhexanoyl-CoA. (S)-Hydroxyhexanoyl-CoA + NAD+ <=> 3-Oxohexanoyl-CoA + NADH + H+ (R04748, EC 1.1.1.211). Catalysed by enoyl-CoA hydratase / long-chain 3-hydroxyacyl-CoA dehydrogenase: Mtpalpha.
7. (S)-Hydroxyhexanoyl-CoA <=> trans-Hex-2-enoyl-CoA. (S)-Hydroxyhexanoyl-CoA <=> trans-Hex-2-enoyl-CoA + H2O (R04749, EC 4.2.1.17). Catalysed by enoyl-CoA hydratase: Echs1; enoyl-CoA hydratase / long-chain 3-hydroxyacyl-CoA dehydrogenase: Mtpalpha.
8. trans-Hex-2-enoyl-CoA => Hexanoyl-CoA. trans-Hex-2-enoyl-CoA + NADPH + H+ <=> Hexanoyl-CoA + NADP+ (R06985, EC 1.3.1.38). Catalysed by mitochondrial enoyl-[acyl-carrier protein] reductase / trans-2-enoyl-CoA reductase: 111871471.
9. Hexanoyl-CoA + Acetyl-CoA => 3-Oxooctanoyl-CoA. Hexanoyl-CoA + Acetyl-CoA <=> CoA + 3-Oxooctanoyl-CoA (R04747, EC 2.3.1.16). Catalysed by acetyl-CoA acyltransferase 2: yip2; acetyl-CoA acyltransferase: Mtpbeta.
10. 3-Oxooctanoyl-CoA <=> (S)-3-Hydroxyoctanoyl-CoA. (S)-3-Hydroxyoctanoyl-CoA + NAD+ <=> 3-Oxooctanoyl-CoA + NADH + H+ (R04745, EC 1.1.1.211). Catalysed by enoyl-CoA hydratase / long-chain 3-hydroxyacyl-CoA dehydrogenase: Mtpalpha.
11. (S)-3-Hydroxyoctanoyl-CoA <=> trans-Oct-2-enoyl-CoA. (S)-3-Hydroxyoctanoyl-CoA <=> trans-Oct-2-enoyl-CoA + H2O (R04746, EC 4.2.1.17). Catalysed by enoyl-CoA hydratase: Echs1; enoyl-CoA hydratase / long-chain 3-hydroxyacyl-CoA dehydrogenase: Mtpalpha.
12. trans-Oct-2-enoyl-CoA => Octanoyl-CoA. Octanoyl-CoA + NADP+ <=> trans-Oct-2-enoyl-CoA + NADPH + H+ (R03776, EC 1.3.1.38). Catalysed by mitochondrial enoyl-[acyl-carrier protein] reductase / trans-2-enoyl-CoA reductase: 111871471.
13. Octanoyl-CoA + Acetyl-CoA => 3-Oxodecanoyl-CoA. Octanoyl-CoA + Acetyl-CoA <=> CoA + 3-Oxodecanoyl-CoA (R03778, EC 2.3.1.16). Catalysed by acetyl-CoA acyltransferase 2: yip2; acetyl-CoA acyltransferase: Mtpbeta.
14. 3-Oxodecanoyl-CoA <=> (S)-Hydroxydecanoyl-CoA. (S)-Hydroxydecanoyl-CoA + NAD+ <=> 3-Oxodecanoyl-CoA + NADH + H+ (R04743, EC 1.1.1.211). Catalysed by enoyl-CoA hydratase / long-chain 3-hydroxyacyl-CoA dehydrogenase: Mtpalpha.
15. (S)-Hydroxydecanoyl-CoA <=> trans-Dec-2-enoyl-CoA. (S)-Hydroxydecanoyl-CoA <=> trans-Dec-2-enoyl-CoA + H2O (R04744, EC 4.2.1.17). Catalysed by enoyl-CoA hydratase: Echs1; enoyl-CoA hydratase / long-chain 3-hydroxyacyl-CoA dehydrogenase: Mtpalpha.
16. trans-Dec-2-enoyl-CoA => Decanoyl-CoA. Decanoyl-CoA + NADP+ <=> trans-Dec-2-enoyl-CoA + NADPH + H+ (R04753, EC 1.3.1.38). Catalysed by mitochondrial enoyl-[acyl-carrier protein] reductase / trans-2-enoyl-CoA reductase: 111871471.
17. Decanoyl-CoA + Acetyl-CoA => 3-Oxododecanoyl-CoA. Decanoyl-CoA + Acetyl-CoA <=> CoA + 3-Oxododecanoyl-CoA (R04742, EC 2.3.1.16). Catalysed by acetyl-CoA acyltransferase 2: yip2; acetyl-CoA acyltransferase: Mtpbeta.
18. 3-Oxododecanoyl-CoA <=> (S)-3-Hydroxydodecanoyl-CoA. (S)-3-Hydroxydodecanoyl-CoA + NAD+ <=> 3-Oxododecanoyl-CoA + NADH + H+ (R04741, EC 1.1.1.211). Catalysed by enoyl-CoA hydratase / long-chain 3-hydroxyacyl-CoA dehydrogenase: Mtpalpha.
19. (S)-3-Hydroxydodecanoyl-CoA <=> 2-trans-Dodecenoyl-CoA. (S)-3-Hydroxydodecanoyl-CoA <=> 2-trans-Dodecenoyl-CoA + H2O (R04170, EC 4.2.1.17). Catalysed by enoyl-CoA hydratase: Echs1; enoyl-CoA hydratase / long-chain 3-hydroxyacyl-CoA dehydrogenase: Mtpalpha.
20. 2-trans-Dodecenoyl-CoA => Lauroyl-CoA. Lauroyl-CoA + NADP+ <=> 2-trans-Dodecenoyl-CoA + NADPH + H+ (R03856, EC 1.3.1.38). Catalysed by mitochondrial enoyl-[acyl-carrier protein] reductase / trans-2-enoyl-CoA reductase: 111871471.
21. Lauroyl-CoA + Acetyl-CoA => 3-Oxotetradecanoyl-CoA. Lauroyl-CoA + Acetyl-CoA <=> CoA + 3-Oxotetradecanoyl-CoA (R03858, EC 2.3.1.16). Catalysed by acetyl-CoA acyltransferase 2: yip2; acetyl-CoA acyltransferase: Mtpbeta.
22. 3-Oxotetradecanoyl-CoA <=> (S)-3-Hydroxytetradecanoyl-CoA. (S)-3-Hydroxytetradecanoyl-CoA + NAD+ <=> 3-Oxotetradecanoyl-CoA + NADH (R04739, EC 1.1.1.211). Catalysed by enoyl-CoA hydratase / long-chain 3-hydroxyacyl-CoA dehydrogenase: Mtpalpha.
23. (S)-3-Hydroxytetradecanoyl-CoA <=> trans-Tetradec-2-enoyl-CoA. (S)-3-Hydroxytetradecanoyl-CoA <=> trans-Tetradec-2-enoyl-CoA + H2O (R04740, EC 4.2.1.17). Catalysed by enoyl-CoA hydratase: Echs1; enoyl-CoA hydratase / long-chain 3-hydroxyacyl-CoA dehydrogenase: Mtpalpha.
24. trans-Tetradec-2-enoyl-CoA => Tetradecanoyl-CoA. Tetradecanoyl-CoA + NADP+ <=> trans-Tetradec-2-enoyl-CoA + NADPH + H+ (R03989, EC 1.3.1.38). Catalysed by mitochondrial enoyl-[acyl-carrier protein] reductase / trans-2-enoyl-CoA reductase: 111871471.
25. Tetradecanoyl-CoA + Acetyl-CoA => 3-Oxopalmitoyl-CoA. Tetradecanoyl-CoA + Acetyl-CoA <=> CoA + 3-Oxopalmitoyl-CoA (R03991, EC 2.3.1.16). Catalysed by acetyl-CoA acyltransferase 2: yip2; acetyl-CoA acyltransferase: Mtpbeta.
26. 3-Oxopalmitoyl-CoA <=> (S)-3-Hydroxyhexadecanoyl-CoA. (S)-3-Hydroxyhexadecanoyl-CoA + NAD+ <=> 3-Oxopalmitoyl-CoA + NADH + H+ (R04737, EC 1.1.1.211). Catalysed by enoyl-CoA hydratase / long-chain 3-hydroxyacyl-CoA dehydrogenase: Mtpalpha.
27. (S)-3-Hydroxyhexadecanoyl-CoA <=> trans-Hexadec-2-enoyl-CoA. (S)-3-Hydroxyhexadecanoyl-CoA <=> trans-Hexadec-2-enoyl-CoA + H2O (R04738, EC 4.2.1.17). Catalysed by enoyl-CoA hydratase: Echs1; enoyl-CoA hydratase / long-chain 3-hydroxyacyl-CoA dehydrogenase: Mtpalpha.
28. trans-Hexadec-2-enoyl-CoA => Palmitoyl-CoA. Palmitoyl-CoA + NADP+ <=> trans-Hexadec-2-enoyl-CoA + NADPH + H+ (R01278, EC 1.3.1.38). Catalysed by mitochondrial enoyl-[acyl-carrier protein] reductase / trans-2-enoyl-CoA reductase: 111871471.

[Further reactions]
* Palmitoyl-CoA => Hexadecanoic acid. Palmitoyl-CoA + H2O <=> CoA + Hexadecanoic acid (R01274, EC 3.1.2.22). Catalysed by palmitoyl-protein thioesterase: Ppt2 (111865388), Ppt1 (111866738).
* Malonyl-CoA + Very-long-chain acyl-CoA => Very-long-chain 3-oxoacyl-CoA. Very-long-chain acyl-CoA + Malonyl-CoA <=> Very-long-chain 3-oxoacyl-CoA + CO2 + CoA (R10825, EC 2.3.1.199). Catalysed by elongation of very long chain fatty acids protein 6: Baldspot (111869303); elongation of very long chain fatty acids protein 4: 111870930; elongation of very long chain fatty acids protein 7: 111862520, 111865041, Elovl7 (111865051), 111870250, 111870259, 111872368.
* Very-long-chain 3-oxoacyl-CoA => Very-long-chain (3R)-3-hydroxyacyl-CoA. Very-long-chain (3R)-3-hydroxyacyl-CoA + NADP+ <=> Very-long-chain 3-oxoacyl-CoA + NADPH + H+ (R10826, EC 1.1.1.330). Catalysed by 17beta-estradiol 17-dehydrogenase / very-long-chain 3-oxoacyl-CoA reductase: spidey (111871100).
* Very-long-chain (3R)-3-hydroxyacyl-CoA => Very-long-chain trans-2,3-dehydroacyl-CoA. Very-long-chain (3R)-3-hydroxyacyl-CoA <=> Very-long-chain trans-2,3-dehydroacyl-CoA + H2O (R10827, EC 4.2.1.134). Catalysed by very-long-chain (3R)-3-hydroxyacyl-CoA dehydratase: Hacd2 (111863850), Hacd1 (111867840).
* Very-long-chain trans-2,3-dehydroacyl-CoA => Long-chain acyl-CoA. Very-long-chain acyl-CoA + NADP+ <=> Very-long-chain trans-2,3-dehydroacyl-CoA + NADPH + H+ (R10828, EC 1.3.1.93). Catalysed by very-long-chain enoyl-CoA reductase: Sc2 (111863541).

[Other genes on the map]
* 111869028: hydroxyacyl-coenzyme
* 111869118: hydroxyacyl-coenzyme

[Modules complete in this genome]
* Fatty acid elongation in endoplasmic reticulum (M00415)
* Fatty acid elongation in mitochondria (M00085)
